Lipids in Lysinibacillus macroides DSM 54
Subsystem of EMBL GEMs Lysinibacillus macroides DSM 54, a genome-scale metabolic model of Lysinibacillus macroides DSM 54. It holds 6 reactions and 7 genes.
The model file names no subsystems; reactions are grouped by the subsystem or pathway that their identifiers have in BiGG, VMH, KEGG or MetaCyc, so a group may be only a fragment of its pathway.

- Acetyl-CoA + Decanoyl CoA <-> 3-Oxododecanoyl-CoA + Coenzyme A in the cytosol. Acetyl CoA C acyltransferase  decanoyl CoA (EC 2.3.1.16), encoded by WP_053995044.1.
- Acetyl-CoA + Dodecanoyl CoA n C120CoA <-> 3-Oxotetradecanoyl-CoA + Coenzyme A in the cytosol. Acetyl CoA C acyltransferase  dodecanoyl CoA, encoded by WP_053995044.1.
- O2 + 2 2-Methylbutanoyl-CoA -> 2 H2O + 2 Trans-2-Methylbut-2-enoyl-CoA in the cytosol. Acyl CoA dehydrogenase  2 methylbutnoyl CoA (EC 1.3.99.2), encoded by WP_053993238.1 or WP_053995043.1 or WP_053997166.1.
- Nicotinamide adenine dinucleotide + Decanoyl CoA <-> Trans-Dec-2-enoyl-CoA + H+ + Nicotinamide adenine dinucleotide - reduced in the cytosol. Acyl CoA dehydrogenase  decanoyl CoA (EC 1.1.1, 1.3.99.3), encoded by WP_053993148.1 or WP_053993149.1.
- Nicotinamide adenine dinucleotide + Dodecanoyl CoA n C120CoA <-> H+ + Nicotinamide adenine dinucleotide - reduced + Trans Dodec 2 enoyl CoA in the cytosol. Acyl CoA dehydrogenase  dodecanoyl CoA, encoded by WP_053993148.1 or WP_053993149.1.
- Nicotinamide adenine dinucleotide + 3-Hydroxy-2-methylpropanoate -> H+ + Nicotinamide adenine dinucleotide - reduced + S Methylmalonate semialdehyde in the cytosol. 3 hydroxyacyl CoA dehydrogenase, encoded by WP_053995045.1.

Genes: WP_053995044.1, WP_053993238.1, WP_053995043.1, WP_053997166.1, WP_053993148.1, WP_053993149.1, WP_053995045.1